Organism: Cucumis sativus
Source: MapMan bin assignment (MapMan store resource 536)

Genes assigned to this bin (1):
- csav3_3g006640

MapMan bin: RNA processing > pre-RNA splicing > U12-type-intron-specific minor spliceosome > splicing factor (RGH3)
Identifier: 16.1.2.3
Parent bin: RNA processing > pre-RNA splicing > U12-type-intron-specific minor spliceosome
